Organism: Colobus angolensis palliatus. Proteins placed by automatic annotation (unreviewed entries).

Member: sulfite oxidase (EC 1.8.3.1). Genes: ENSCANG00000033575.1 (A0A2K5IUQ4)
  sulfite + O2 + H2O = sulfate + H2O2 [RHEA:24600]

Pathway: sulfur metabolism (energy metabolism) in Colobus angolensis palliatus.
